# Multi-process regulation > G-protein-dependent signalling

Organism: Sequoiadendron giganteum
Source: MapMan bin assignment (PLAZA 5.0)

Multi-process regulation > G-protein-dependent signalling > G-protein coupled receptor (GPCR) (1):
SEGI_23264

Multi-process regulation > G-protein-dependent signalling > heterotrimeric G-protein complex (8):
SEGI_04284, SEGI_16021, SEGI_18768, SEGI_24601, SEGI_33452, SEGI_34878, SEGI_34897, SEGI_39295

Multi-process regulation > G-protein-dependent signalling > G-protein signalling regulator (RGS1) (1):
SEGI_05094

Identifier: 27.9
Parent bin: Multi-process regulation
Child terms with annotated genes: Multi-process regulation > G-protein-dependent signalling > G-protein coupled receptor (GPCR) (1); Multi-process regulation > G-protein-dependent signalling > heterotrimeric G-protein complex (8); Multi-process regulation > G-protein-dependent signalling > G-protein signalling regulator (RGS1) (1)
